Organism: Arthrobacter livingstonensis. Proteins placed by automatic annotation (unreviewed entries).

Sub-pathway: L-kynurenine from L-tryptophan
Step 1 of 2: tryptophan 2,3-dioxygenase (EC 1.13.11.11). Genes: kynA (CVV68_00800, A0A2V5LD96)
  L-tryptophan + O2 = N-formyl-L-kynurenine [RHEA:24536]

Pathway: L-tryptophan degradation via kynurenine pathway (amino-acid degradation) in Arthrobacter livingstonensis.
